Pathway: Benzoate degradation - Planococcus shixiaomingii
KEGG pathway pshx00362
Organism: Planococcus shixiaomingii (Prokaryotes > Bacteria > Bacilli > Planococcus)
Genes are placed on KEGG's reference pathway by orthology. The organism may not use every step.
Only part of this genome's gene assignments is listed here.
Class: Metabolism > Xenobiotics biodegradation and metabolism

Reactions:
Catechol => 2-Hydroxymuconate semialdehyde. Catechol + Oxygen <=> 2-Hydroxymuconate semialdehyde (R00816, EC 1.13.11.2). Catalysed by catechol 2,3-dioxygenase: QWY21_02070, QWY21_06520.
2-Hydroxymuconate semialdehyde => 2-Hydroxy-2,4-pentadienoate. 2-Hydroxy-2,4-pentadienoate + Formate <=> 2-Hydroxymuconate semialdehyde + H2O (R02604, EC 3.7.1.9). Catalysed by 2-hydroxymuconate-semialdehyde hydrolase: QWY21_10800, QWY21_10890, QWY21_17760.
2-Hydroxy-2,4-pentadienoate => 4-Hydroxy-2-oxopentanoate. 2-Hydroxy-2,4-pentadienoate + H2O <=> 4-Hydroxy-2-oxopentanoate (R02601, EC 4.2.1.80). Catalysed by 2-keto-4-pentenoate hydratase: QWY21_10870, QWY21_17785.
4-Hydroxy-2-oxopentanoate => Acetaldehyde + Pyruvate. Acetaldehyde + Pyruvate <=> 4-Hydroxy-2-oxopentanoate (R00750, EC 4.1.3.39). Catalysed by 4-hydroxy 2-oxovalerate aldolase: dmpG (QWY21_10860), dmpG (QWY21_17795).
Acetaldehyde <=> Acetyl-CoA. Acetaldehyde + CoA + NAD+ <=> Acetyl-CoA + NADH + H+ (R00228, EC 1.2.1.10). Catalysed by acetaldehyde/propanal dehydrogenase: QWY21_10865, QWY21_17790.
2-Hydroxymuconate <=> gamma-Oxalocrotonate (R03966, EC 5.3.2.6). Catalysed by 4-oxalocrotonate tautomerase: QWY21_15820.
3-Oxoadipyl-CoA => Succinyl-CoA + Acetyl-CoA. Succinyl-CoA + Acetyl-CoA <=> CoA + 3-Oxoadipyl-CoA (R00829, EC 2.3.1.16). Catalysed by acetyl-CoA acyltransferase: QWY21_02415, QWY21_06425.
3-Hydroxypimeloyl-CoA => 3-Oxopimeloyl-CoA. 3-Hydroxypimeloyl-CoA + NAD+ <=> 3-Oxopimeloyl-CoA + NADH + H+ (R05305, EC 1.1.1.35). Catalysed by 3-hydroxyacyl-CoA dehydrogenase: QWY21_06420.
3-Oxopimeloyl-CoA => Glutaryl-CoA. 3-Oxopimeloyl-CoA + CoA <=> Glutaryl-CoA + Acetyl-CoA (R05586, EC 2.3.1.16). Catalysed by acetyl-CoA acyltransferase: QWY21_02415, QWY21_06425.
Crotonoyl-CoA => (S)-3-Hydroxybutanoyl-CoA. (S)-3-Hydroxybutanoyl-CoA <=> Crotonoyl-CoA + H2O (R03026, EC 4.2.1.17). Catalysed by enoyl-CoA hydratase: QWY21_07630.
(S)-3-Hydroxybutanoyl-CoA => Acetoacetyl-CoA. (S)-3-Hydroxybutanoyl-CoA + NADP+ <=> Acetoacetyl-CoA + NADPH + H+ (R01976, EC 1.1.1.157). Catalysed by 3-hydroxybutyryl-CoA dehydrogenase: QWY21_04245, QWY21_15710.
Acetoacetyl-CoA => Acetyl-CoA. 2 Acetyl-CoA <=> CoA + Acetoacetyl-CoA (R00238, EC 2.3.1.16, 2.3.1.9). Catalysed by acetyl-CoA C-acetyltransferase: QWY21_12210, QWY21_15715; acetyl-CoA acyltransferase: QWY21_02415, QWY21_06425.
Glutaryl-CoA => Glutaconyl-1-CoA. Glutaryl-CoA + Acceptor <=> Glutaconyl-1-CoA + Reduced acceptor (R05579, EC 1.3.99.32). Catalysed by glutaryl-CoA dehydrogenase (non-decarboxylating): QWY21_16105.
3-Sulfocatechol => 2-Hydroxymuconate. 3-Sulfocatechol + Oxygen + H2O <=> 2-Hydroxymuconate + Sulfite (R07795, EC 1.13.11.2). Catalysed by catechol 2,3-dioxygenase: QWY21_02070, QWY21_06520.

Modules complete in this genome:
Catechol meta-cleavage, catechol => acetyl-CoA / 4-methylcatechol => propanoyl-CoA (M00569)
